MapMan bin: Vesicle trafficking > post-Golgi trafficking > clathrin coated vesicle (CCV) machinery > CCV accessory factor activities > regulatory protein (MTV1)
Species: Lactuca sativa
Database: MapMan bin assignment (PLAZA 5.0)
Identifier: 22.3.1.8.3
Parent bin: Vesicle trafficking > post-Golgi trafficking > clathrin coated vesicle (CCV) machinery > CCV accessory factor activities

Genes assigned to this bin (2):
- Lsat_1_v5_gn_2_39201
- Lsat_1_v5_gn_7_27180
